Pathway: Monobactam biosynthesis - Zoogloeaceae bacteirum Par-f-2
KEGG pathway zpa00261
Organism: Zoogloeaceae bacteirum Par-f-2 (Prokaryotes > Bacteria > Betaproteobacteria > unclassified Zoogloeaceae)
Projected from a reference pathway through KEGG orthologs, so not all of it need apply to this organism.
Class: Metabolism > Biosynthesis of other secondary metabolites

Reactions
  L-Aspartate => 4-Phospho-L-aspartate. ATP + L-Aspartate <=> ADP + 4-Phospho-L-aspartate (R00480, EC 2.7.2.4). Catalysed by aspartate kinase: C3497_08605.
  Sulfate => Adenylyl sulfate. ATP + Sulfate <=> Diphosphate + Adenylyl sulfate (R00529, EC 2.7.7.4). Catalysed by bifunctional enzyme CysN/CysC: cysC (C3497_01435); sulfate adenylyltransferase subunit 1: C3497_00095; sulfate adenylyltransferase subunit 2: C3497_00100.
  Pyruvate + L-Aspartate 4-semialdehyde => (2S,4S)-4-Hydroxy-2,3,4,5-tetrahydrodipicolinate. L-Aspartate 4-semialdehyde + Pyruvate <=> (2S,4S)-4-Hydroxy-2,3,4,5-tetrahydrodipicolinate + H2O (R10147, EC 4.3.3.7). Catalysed by 4-hydroxy-tetrahydrodipicolinate synthase: C3497_09415.
  (2S,4S)-4-Hydroxy-2,3,4,5-tetrahydrodipicolinate => 2,3,4,5-Tetrahydrodipicolinate. 2,3,4,5-Tetrahydrodipicolinate + NAD+ + H2O <=> (2S,4S)-4-Hydroxy-2,3,4,5-tetrahydrodipicolinate + NADH + H+ (R04198, EC 1.17.1.8). Catalysed by 4-hydroxy-tetrahydrodipicolinate reductase: C3497_04220.
  (2S,4S)-4-Hydroxy-2,3,4,5-tetrahydrodipicolinate => 2,3,4,5-Tetrahydrodipicolinate. 2,3,4,5-Tetrahydrodipicolinate + NADP+ + H2O <=> (2S,4S)-4-Hydroxy-2,3,4,5-tetrahydrodipicolinate + NADPH + H+ (R04199, EC 1.17.1.8). Catalysed by 4-hydroxy-tetrahydrodipicolinate reductase: C3497_04220.
  (S)-4-Hydroxymandelate => 4-Hydroxyphenylglyoxylate. (S)-4-Hydroxymandelate + Oxygen <=> 4-Hydroxyphenylglyoxylate + Hydrogen peroxide (R06633, EC 1.1.3.46). Catalysed by 4-hydroxymandelate oxidase: C3497_07680.

Other genes on the map
  asd (C3497_04065): aspartate-semialdehyde dehydrogenase [K00133; EC 1.2.1.11]
